A KEGG organism pathway
Organism: Aeromicrobium yanjiei (Prokaryotes > Bacteria > Actinomycetota > Aeromicrobium)
The steps and any description are KEGG's general ones. This genome's genes are matched to them by orthology.

Reaction sequence 1
1. L-Aspartate => 4-Phospho-L-aspartate. ATP + L-Aspartate <=> ADP + 4-Phospho-L-aspartate (R00480, EC 2.7.2.4). Catalysed by aspartate kinase: GEV26_01475.
2. 4-Phospho-L-aspartate => L-Aspartate 4-semialdehyde. L-Aspartate 4-semialdehyde + Orthophosphate + NADP+ <=> 4-Phospho-L-aspartate + NADPH + H+ (R02291, EC 1.2.1.11). Catalysed by aspartate-semialdehyde dehydrogenase: GEV26_01480.
3. L-Aspartate 4-semialdehyde => (2S,4S)-4-Hydroxy-2,3,4,5-tetrahydrodipicolinate. L-Aspartate 4-semialdehyde + Pyruvate <=> (2S,4S)-4-Hydroxy-2,3,4,5-tetrahydrodipicolinate + H2O (R10147, EC 4.3.3.7). Catalysed by 4-hydroxy-tetrahydrodipicolinate synthase: dapA (GEV26_11350).
4. (2S,4S)-4-Hydroxy-2,3,4,5-tetrahydrodipicolinate => 2,3,4,5-Tetrahydrodipicolinate. 2,3,4,5-Tetrahydrodipicolinate + NAD+ + H2O <=> (2S,4S)-4-Hydroxy-2,3,4,5-tetrahydrodipicolinate + NADH + H+ (R04198, EC 1.17.1.8). Catalysed by 4-hydroxy-tetrahydrodipicolinate reductase: GEV26_11405. Alternatively: 2,3,4,5-Tetrahydrodipicolinate + NADP+ + H2O <=> (2S,4S)-4-Hydroxy-2,3,4,5-tetrahydrodipicolinate + NADPH + H+ (R04199, EC 1.17.1.8). Catalysed by 4-hydroxy-tetrahydrodipicolinate reductase: GEV26_11405.
5. 2,3,4,5-Tetrahydrodipicolinate => N-Succinyl-2-L-amino-6-oxoheptanedioate. Succinyl-CoA + 2,3,4,5-Tetrahydrodipicolinate + H2O <=> CoA + N-Succinyl-2-L-amino-6-oxoheptanedioate (R04365, EC 2.3.1.117). Catalysed by 2,3,4,5-tetrahydropyridine-2,6-dicarboxylate N-succinyltransferase: dapD (GEV26_12975).
6. N-Succinyl-2-L-amino-6-oxoheptanedioate <=> N-Succinyl-LL-2,6-diaminoheptanedioate. N-Succinyl-LL-2,6-diaminoheptanedioate + 2-Oxoglutarate <=> N-Succinyl-2-L-amino-6-oxoheptanedioate + L-Glutamate (R04475, EC 2.6.1.17). Catalysed by acetylornithine/N-succinyldiaminopimelate aminotransferase: GEV26_09955; N-succinyldiaminopimelate aminotransferase: GEV26_01820.
7. N-Succinyl-LL-2,6-diaminoheptanedioate => LL-2,6-Diaminoheptanedioate. N-Succinyl-LL-2,6-diaminoheptanedioate + H2O <=> Succinate + LL-2,6-Diaminoheptanedioate (R02734, EC 3.5.1.18). Catalysed by succinyl-diaminopimelate desuccinylase: GEV26_03550.
8. LL-2,6-Diaminoheptanedioate <=> meso-2,6-Diaminoheptanedioate (R02735, EC 5.1.1.7). Catalysed by diaminopimelate epimerase: GEV26_11115.
9. meso-2,6-Diaminoheptanedioate => L-Lysine. meso-2,6-Diaminoheptanedioate <=> L-Lysine + CO2 (R00451, EC 4.1.1.20). Catalysed by diaminopimelate decarboxylase: lysA (GEV26_12595).

Further reactions
* meso-2,6-Diaminoheptanedioate => UDP-N-acetylmuramoyl-L-alanyl-gamma-D-glutamyl-meso-2,6-diaminopimelate. ATP + UDP-N-acetylmuramoyl-L-alanyl-D-glutamate + meso-2,6-Diaminoheptanedioate <=> ADP + Orthophosphate + UDP-N-acetylmuramoyl-L-alanyl-gamma-D-glutamyl-meso-2,6-diaminopimelate (R02788, EC 6.3.2.13). Catalysed by UDP-N-acetylmuramoyl-L-alanyl-D-glutamate--2,6-diaminopimelate ligase: GEV26_06870.
* UDP-N-acetylmuramoyl-L-alanyl-gamma-D-glutamyl-meso-2,6-diaminopimelate => UDP-N-acetylmuramoyl-L-alanyl-D-glutamyl-6-carboxy-L-lysyl-D-alanyl-D-alanine. ATP + UDP-N-acetylmuramoyl-L-alanyl-gamma-D-glutamyl-meso-2,6-diaminopimelate + D-Alanyl-D-alanine <=> ADP + Orthophosphate + UDP-N-acetylmuramoyl-L-alanyl-D-glutamyl-6-carboxy-L-lysyl-D-alanyl-D-alanine (R04617, EC 6.3.2.10). Catalysed by UDP-N-acetylmuramoyl-tripeptide--D-alanyl-D-alanine ligase: murF (GEV26_06875).
* L-Homoserine <=> L-Aspartate 4-semialdehyde. L-Homoserine + NAD+ <=> L-Aspartate 4-semialdehyde + NADH + H+ (R01773, EC 1.1.1.3). Catalysed by homoserine dehydrogenase: GEV26_12575.
* L-Homoserine <=> L-Aspartate 4-semialdehyde. L-Homoserine + NADP+ <=> L-Aspartate 4-semialdehyde + NADPH + H+ (R01775, EC 1.1.1.3). Catalysed by homoserine dehydrogenase: GEV26_12575.

Compounds on the reference map, across all species
Acetyl-CoA; 2-Oxoglutarate; L-Lysine; L-Aspartate; L-Homoserine; 2-Oxoadipate; L-Aspartate 4-semialdehyde; N6-(L-1,3-Dicarboxypropyl)-L-lysine; LL-2,6-Diaminoheptanedioate; meso-2,6-Diaminoheptanedioate; L-2-Aminoadipate; (R)-2-Hydroxybutane-1,2,4-tricarboxylate; 4-Phospho-L-aspartate; L-2-Amino-6-oxoheptanedioate; 2,3,4,5-Tetrahydrodipicolinate; (Z)-But-1-ene-1,2,4-tricarboxylate; L-2-Aminoadipate 6-semialdehyde; N6-Acetyl-LL-2,6-diaminoheptanedioate; N-Succinyl-LL-2,6-diaminoheptanedioate; N-Succinyl-2-L-amino-6-oxoheptanedioate; UDP-N-acetylmuramoyl-L-alanyl-gamma-D-glutamyl-meso-2,6-diaminopimelate; UDP-N-acetylmuramoyl-L-alanyl-D-glutamyl-6-carboxy-L-lysyl-D-alanyl-D-alanine; alpha-Aminoadipoyl-S-acyl enzyme; N-Acetyl-L-2-amino-6-oxopimelate; L-2-Aminoadipate adenylate; Homoisocitrate; L-Pyrrolysine; LysW-gamma-L-alpha-aminoadipate; LysW-gamma-L-alpha-aminoadipyl 6-phosphate; LysW-gamma-L-alpha-aminoadipate 6-semialdehyde; LysW-gamma-L-lysine; (2S,4S)-4-Hydroxy-2,3,4,5-tetrahydrodipicolinate; (2R,3R)-3-Methylornithine; (2R,3R)-3-Methylornithinyl-N6-lysine; (2R,3R)-3-Methylglutamyl-5-semialdehyde-N6-lysine

This pathway is Lysine biosynthesis - Aeromicrobium yanjiei.
KEGG pathway aef00300
Class: Metabolism > Amino acid metabolism

Modules complete in this genome
* Lysine biosynthesis, succinyl-DAP pathway, aspartate => lysine (M00016)

Related pathways
* Glycolysis / Gluconeogenesis; Citrate cycle (TCA cycle); Alanine, aspartate and glutamate metabolism; Glycine, serine and threonine metabolism; Lysine degradation; Peptidoglycan biosynthesis; Pyruvate metabolism
